Pathway: Pantothenate and CoA biosynthesis - Kluyvera cryocrescens
KEGG pathway kcy00770
Organism: Kluyvera cryocrescens (Prokaryotes > Bacteria > Enterobacteria > Kluyvera)
Projected from a reference pathway through KEGG orthologs, so not all of it need apply to this organism.
Class: Metabolism > Metabolism of cofactors and vitamins

Pantothenate biosynthesis, valine/L-aspartate => pantothenate (module M00119, complete in this genome)
1. L-Valine <=> 3-Methyl-2-oxobutanoic acid. L-Valine + 2-Oxoglutarate <=> 3-Methyl-2-oxobutanoic acid + L-Glutamate (R01214, EC 2.6.1.42). Catalysed by branched-chain amino acid aminotransferase: RIN60_21990.
2. 3-Methyl-2-oxobutanoic acid => 2-Dehydropantoate. 5,10-Methylenetetrahydrofolate + 3-Methyl-2-oxobutanoic acid + H2O <=> Tetrahydrofolate + 2-Dehydropantoate (R01226, EC 2.1.2.11). Catalysed by 3-methyl-2-oxobutanoate hydroxymethyltransferase: panB (RIN60_18735).
3. 2-Dehydropantoate <=> (R)-Pantoate. (R)-Pantoate + NADP+ <=> 2-Dehydropantoate + NADPH + H+ (R02472, EC 1.1.1.169). Catalysed by 2-dehydropantoate 2-reductase: panE (RIN60_17590).
4. New starting compound: L-Aspartate => beta-Alanine. L-Aspartate <=> beta-Alanine + CO2 (R00489, EC 4.1.1.11). Catalysed by aspartate 1-decarboxylase: panD (RIN60_18745).
5. (R)-Pantoate + beta-Alanine => Pantothenate. ATP + (R)-Pantoate + beta-Alanine <=> AMP + Diphosphate + Pantothenate (R02473, EC 6.3.2.1). Catalysed by pantoate--beta-alanine ligase: panC (RIN60_18740).

Coenzyme A biosynthesis, pantothenate => CoA (module M00120, complete in this genome)
1. Pantothenate => D-4'-Phosphopantothenate. ATP + Pantothenate <=> ADP + D-4'-Phosphopantothenate (R03018, EC 2.7.1.33). Catalysed by type I pantothenate kinase: coaA (RIN60_21510).
2. D-4'-Phosphopantothenate => (R)-4'-Phosphopantothenoyl-L-cysteine. CTP + D-4'-Phosphopantothenate + L-Cysteine <=> CMP + Diphosphate + (R)-4'-Phosphopantothenoyl-L-cysteine (R04231, EC 6.3.2.5). Catalysed by phosphopantothenoylcysteine decarboxylase / phosphopantothenate---cysteine ligase: coaBC (RIN60_00775).
3. (R)-4'-Phosphopantothenoyl-L-cysteine => Pantetheine 4'-phosphate. (R)-4'-Phosphopantothenoyl-L-cysteine <=> Pantetheine 4'-phosphate + CO2 (R03269, EC 4.1.1.36). Catalysed by phosphopantothenoylcysteine decarboxylase / phosphopantothenate---cysteine ligase: coaBC.
4. Pantetheine 4'-phosphate <=> Dephospho-CoA. ATP + Pantetheine 4'-phosphate <=> Diphosphate + Dephospho-CoA (R03035, EC 2.7.7.3). Catalysed by pantetheine-phosphate adenylyltransferase: coaD (RIN60_00800).
5. Dephospho-CoA => CoA. ATP + Dephospho-CoA <=> ADP + CoA (R00130, EC 2.7.1.24). Catalysed by dephospho-CoA kinase: coaE (RIN60_18920).

Further reactions
* 3-Aminopropanal => beta-Alanine. 3-Aminopropanal + NAD+ + H2O <=> beta-Alanine + NADH + H+ (R00904, EC 1.2.1.3). Catalysed by aldehyde dehydrogenase (NAD+): RIN60_07165.
* Pantetheine 4'-phosphate <=> Dephospho-CoA. Dephospho-CoA + H2O <=> Pantetheine 4'-phosphate + AMP (R03036, EC 3.6.1.9). Catalysed by nucleoside triphosphate diphosphatase: mazG (RIN60_04725).
* CoA + Apo-[acyl-carrier protein] => Acyl-carrier protein + Adenosine 3',5'-bisphosphate. CoA + Apo-[acyl-carrier protein] <=> Adenosine 3',5'-bisphosphate + Acyl-carrier protein (R01625, EC 2.7.8.7, 2.7.8.-). Catalysed by holo-[acyl-carrier protein] synthase: acpS (RIN60_05770); 4'-phosphopantetheinyl transferase: acpT (RIN60_14575).
* Acyl-carrier protein => Pantetheine 4'-phosphate + Apo-[acyl-carrier protein]. Acyl-carrier protein + H2O <=> Pantetheine 4'-phosphate + Apo-[acyl-carrier protein] (R01623, EC 3.1.4.14). Catalysed by acyl carrier protein phosphodiesterase: acpH (RIN60_17700).
* Pyruvate => (S)-2-Acetolactate. (S)-2-Acetolactate + CO2 <=> 2 Pyruvate (R00226, EC 2.2.1.6). Catalysed by acetolactate synthase I/II/III large subunit: ilvB (RIN60_00150), RIN60_03890, ilvI (RIN60_19040), ilvG (RIN60_22000); acetolactate synthase I/III small subunit: ilvN (RIN60_00155), ilvN (RIN60_19035); acetolactate synthase II small subunit: ilvM (RIN60_21995).
* (S)-2-Acetolactate => (R)-2,3-Dihydroxy-3-methylbutanoate. (R)-2,3-Dihydroxy-3-methylbutanoate + NADP+ <=> (S)-2-Acetolactate + NADPH + H+ (R04439, EC 1.1.1.86). Catalysed by ketol-acid reductoisomerase: ilvC (RIN60_21920).
* (R)-2,3-Dihydroxy-3-methylbutanoate => 3-Methyl-2-oxobutanoic acid. (R)-2,3-Dihydroxy-3-methylbutanoate <=> 3-Methyl-2-oxobutanoic acid + H2O (R04441, EC 4.2.1.9). Catalysed by dihydroxy-acid dehydratase: ilvD (RIN60_21985).
* 5,6-Dihydrouracil <=> Uracil. 5,6-Dihydrouracil + NAD+ <=> Uracil + NADH + H+ (R00977, EC 1.3.1.1). Catalysed by dihydropyrimidine dehydrogenase (NAD+) subunit PreT: RIN60_07770; dihydropyrimidine dehydrogenase (NAD+) subunit PreA: preA (RIN60_07765).
* Pantetheine => Pantetheine 4'-phosphate. ATP + Pantetheine <=> ADP + Pantetheine 4'-phosphate (R02971, EC 2.7.1.33). Catalysed by type I pantothenate kinase: coaA.
* N-((R)-Pantothenoyl)-L-cysteine => (R)-4'-Phosphopantothenoyl-L-cysteine. ATP + N-((R)-Pantothenoyl)-L-cysteine <=> ADP + (R)-4'-Phosphopantothenoyl-L-cysteine (R04391, EC 2.7.1.33). Catalysed by type I pantothenate kinase: coaA.

Modules complete in this genome
* Valine/isoleucine biosynthesis, pyruvate => valine / 2-oxobutanoate => isoleucine (M00019)
* Pantothenate biosynthesis, valine/L-aspartate => pantothenate (M00119)
* Coenzyme A biosynthesis, pantothenate => CoA (M00120)
